Prolactin signaling pathway - Vicugna pacos (alpaca)
KEGG pathway vpc04917
Organism: Vicugna pacos (alpaca) (Eukaryotes > Animals > Mammals > Artiodactyla)
Projected from a reference pathway through KEGG orthologs, so not all of it need apply to this organism.
Class: Organismal Systems > Endocrine system

Interactions and regulation (reference wiring, genes placed by orthology):
Key: -> activation, -| inhibition, => induced expression, =| repressed expression, --- binding, -+- dissociation, ..> indirect effect, -/- lost interaction, ... state change.
PRL -> PRLR
PRLR -> JAK2
JAK2 -> SHC1 group (SHC1, SHC2, SHC3, SHC4)
SHC1 group -> SRC; GRB2
SRC -> PIK3CD group (PIK3CD, PIK3CB, PIK3CA, PIK3R1, PIK3R3, PIK3R2)
PIK3CD group -> Phosphatidylinositol-3,4,5-trisphosphate
Phosphatidylinositol-3,4,5-trisphosphate -> AKT1/AKT3/AKT2
AKT1/AKT3/AKT2 -| FOXO3 (phosphorylation)
FOXO3 => GALT
GRB2 -> SOS2/SOS1
SOS2/SOS1 -> HRAS/KRAS/NRAS
HRAS/KRAS/NRAS -> RAF1; MAPK8/MAPK10/MAPK9
MAPK8/MAPK10/MAPK9 -> MAPK12 group (MAPK12, MAPK11, MAPK14, MAPK13)
MAPK12 group -> MAPK1/MAPK3
MAPK1/MAPK3 -> FOS (indirect effect)
FOS => CCND1
RAF1 -> MAP2K1/MAP2K2 (phosphorylation)
RAF1 -> PIK3CD group
RAF1 -> Phosphatidylinositol-3,4,5-trisphosphate
AKT1/AKT3/AKT2 -| GSK3B (phosphorylation)
GSK3B -| CCND1 (phosphorylation)
MAP2K1/MAP2K2 -> MAPK1/MAPK3 (phosphorylation)
JAK2 -> STAT1 group (STAT1, STAT3, 102537862 [STAT5A], 102538126 [STAT5B])
STAT1 group => CCND1; CISH; TNFSF11; 102538138 [WAP]; ELF5; CSN2; LHCGR; ESR1/ESR2; IRF1; TH; PRLR; SLC2A2; GCK; CCND2; INS
CISH -| PRLR
SOCS1 group (SOCS1, SOCS2, SOCS3, SOCS4, SOCS5, SOCS7, SOCS6) -| JAK2; STAT1 group
TNFSF11 -> TNFRSF11A
TNFRSF11A -> NFKB1/RELA (indirect effect)
NFKB1/RELA => CCND1
CGA/LHB -> LHCGR
LHCGR -> CYP17A1 (indirect effect)

Genes:
TH (102544796): LOW QUALITY PROTEIN: tyrosine 3-monooxygenase [K00501; EC 1.14.16.2]
CYP17A1 (102528385): steroid 17-alpha-hydroxylase/17,20 lyase isoform X1 [K00512; EC 1.14.14.19, 1.14.14.32]
PIK3CD (102524821): phosphatidylinositol 4,5-bisphosphate 3-kinase catalytic subunit delta isoform [K00922; EC 2.7.1.153]
PIK3CB (102540289): phosphatidylinositol 4,5-bisphosphate 3-kinase catalytic subunit beta isoform [K00922; EC 2.7.1.153]
PIK3CA (102543068): phosphatidylinositol 4,5-bisphosphate 3-kinase catalytic subunit alpha isoform [K00922; EC 2.7.1.153]
GALT (102544467): galactose-1-phosphate uridylyltransferase isoform X4 [K00965; EC 2.7.7.12]
NFKB1 (102532161): nuclear factor NF-kappa-B p105 subunit isoform X1 [K02580]
PIK3R1 (102532395): phosphatidylinositol 3-kinase regulatory subunit alpha isoform X1 [K02649]
PIK3R3 (102536225): phosphoinositide-3-kinase regulatory subunit alpha/beta/delta [K02649]
PIK3R2 (102536302): phosphatidylinositol 3-kinase regulatory subunit beta [K02649]
HRAS (102525363): GTPase HRas isoform X1 [K02833]
GSK3B (102539918): glycogen synthase kinase-3 beta isoform X1 [K03083; EC 2.7.11.26]
SOS2 (102541429): son of sevenless homolog 2 [K03099]
SOS1 (102543818): son of sevenless homolog 1 isoform X1 [K03099]
LHCGR (102540092): lutropin-choriogonadotropic hormone receptor [K04248]
GRB2 (102532895): growth factor receptor-bound protein 2 [K04364]
RAF1 (102543308): RAF proto-oncogene serine/threonine-protein kinase isoform X1 [K04366; EC 2.7.11.1]
MAP2K1 (102530118): dual specificity mitogen-activated protein kinase kinase 1 [K04368; EC 2.7.12.2]
MAP2K2 (102534668): dual specificity mitogen-activated protein kinase kinase 2 [K04369; EC 2.7.12.2]
MAPK1 (102528720): mitogen-activated protein kinase 1 [K04371; EC 2.7.11.24]
MAPK3 (102536713): mitogen-activated protein kinase 3 [K04371; EC 2.7.11.24]
FOS (102533186): proto-oncogene c-Fos [K04379]
MAPK8 (102528221): mitogen-activated protein kinase 8 isoform X1 [K04440; EC 2.7.11.24]
MAPK10 (102539859): mitogen-activated protein kinase 10 [K04440; EC 2.7.11.24]
MAPK9 (102543430): mitogen-activated protein kinase 9 isoform X1 [K04440; EC 2.7.11.24]
MAPK12 (102525219): mitogen-activated protein kinase 12 isoform X7 [K04441; EC 2.7.11.24]
MAPK11 (102531650): mitogen-activated protein kinase 11 isoform X1 [K04441; EC 2.7.11.24]
MAPK14 (102540698): mitogen-activated protein kinase 14 [K04441; EC 2.7.11.24]
MAPK13 (102541290): mitogen-activated protein kinase 13 isoform X1 [K04441; EC 2.7.11.24]
JAK2 (102544515): tyrosine-protein kinase JAK2 [K04447; EC 2.7.10.2]
AKT1 (102526860): RAC-alpha serine/threonine-protein kinase isoform X1 [K04456; EC 2.7.11.1]
AKT3 (102542031): RAC-gamma serine/threonine-protein kinase isoform X1 [K04456; EC 2.7.11.1]
AKT2 (102546009): RAC-beta serine/threonine-protein kinase isoform X1 [K04456; EC 2.7.11.1]
CCND1 (102529872): G1/S-specific cyclin-D1 [K04503]
INS (116285510): insulin [K04526]
STAT3 (102541847): signal transducer and activator of transcription 3 isoform X1 [K04692]
SOCS1 (102526023): suppressor of cytokine signaling 1 [K04694]
SOCS2 (102529072): suppressor of cytokine signaling 2 [K04695]
SOCS3 (102543930): suppressor of cytokine signaling 3 [K04696]
SOCS4 (102532736): suppressor of cytokine signaling 4 [K04697]
SOCS5 (102532240): suppressor of cytokine signaling 5 [K04698]
SOCS7 (102532645): suppressor of cytokine signaling 6/7 [K04699]
SOCS6 (102545676): suppressor of cytokine signaling 6/7 [K04699]
CISH (102525393): cytokine inducible SH2-containing protein [K04701]
RELA (102540197): transcription factor p65 isoform X1 [K04735]
PRLR (102539304): prolactin receptor [K05081]
TNFRSF11A (102538597): tumor necrosis factor receptor superfamily member 11A [K05147]
PRL (102543013): prolactin precursor [K05439]
TNFSF11 (102533548): tumor necrosis factor ligand superfamily member 11 [K05473]
SRC (102526522): proto-oncogene tyrosine-protein kinase Src isoform X2 [K05704; EC 2.7.10.2]
SHC1 (102526482): SHC-transforming protein 1 isoform X1 [K06279]
SLC2A2 (102540787): solute carrier family 2, facilitated glucose transporter member 2 isoform X1 [K07593]
KRAS (102529990): GTPase KRas isoform X2 [K07827]
NRAS (102534785): GTPase NRas [K07828]
LHB (102542235): lutropin subunit beta [K08521]
CGA (102541684): glycoprotein hormones alpha chain [K08522]
ESR1 (102529341): estrogen receptor alpha [K08550]
ESR2 (102527312): estrogen receptor beta [K08551]
FOXO3 (102530369): LOW QUALITY PROTEIN: forkhead box protein O3 [K09408]
IRF1 (102542645): interferon regulatory factor 1 [K09444]
CCND2 (102544159): G1/S-specific cyclin-D2 [K10151]
STAT1 (102544679): signal transducer and activator of transcription 1-alpha/beta isoform X5 [K11220]
102537862: signal transducer and activator of transcription 5A [K11223]
102538126: signal transducer and activator of transcription 5B [K11224]
GCK (102535882): LOW QUALITY PROTEIN: hexokinase-4 [K12407; EC 2.7.1.2]
ELF5 (102544288): E74-like factor 5 [K17101]
102538138: whey acidic protein [K17106]
CSN2 (102526132): beta-casein isoform X1 [K17107]
SHC2 (102526634): SHC-transforming protein 2 isoform X1 [K17447]
SHC3 (102541852): SHC-transforming protein 3 [K17448]
SHC4 (102528702): SHC-transforming protein 4 [K17449]
